Organism: Hymenobacter roseosalivarius DSM 11622. Proteins placed by automatic annotation (unreviewed entries).

Sub-pathway: L-homoserine from L-aspartate
Step 1 of 3: aspartate kinase (EC 2.7.2.4). Genes: SAMN00120144_3321 (A0A1W1VHT6), SAMN00120144_1722 (A0A1W1W3T2)
  L-aspartate + ATP = 4-phospho-L-aspartate + ADP [RHEA:23776]
Step 1 of 3: aspartate kinase (EC 2.7.2.4); homoserine dehydrogenase (EC 1.1.1.3). Genes: SAMN00120144_0792 (A0A1W1UT86)
  L-aspartate + ATP = 4-phospho-L-aspartate + ADP [RHEA:23776]
  L-homoserine + NAD(+) = L-aspartate 4-semialdehyde + NADH + H(+) [RHEA:15757]
  L-homoserine + NADP(+) = L-aspartate 4-semialdehyde + NADPH + H(+) [RHEA:15761]
Step 2 of 3: aspartate-semialdehyde dehydrogenase (EC 1.2.1.11). Genes: asd (SAMN00120144_0495, A0A1W1VR90)
  L-aspartate 4-semialdehyde + phosphate + NADP(+) = 4-phospho-L-aspartate + NADPH + H(+) [RHEA:24284]

Sub-pathway: L-methionine from L-homocysteine (MetH route)
Step 1 of 1: methionine synthase (EC 2.1.1.13). Genes: SAMN00120144_3142 (A0A1W1UVC9)
  (6S)-5-methyl-5,6,7,8-tetrahydrofolate + L-homocysteine = (6S)-5,6,7,8-tetrahydrofolate + L-methionine [RHEA:11172]

Sub-pathway: O-acetyl-L-homoserine from L-homoserine
Step 1 of 1: homoserine O-acetyltransferase (EC 2.3.1.31). Genes: metXA (SAMN00120144_0484, A0A1W1VR66)
  L-homoserine + acetyl-CoA = O-acetyl-L-homoserine + CoA [RHEA:13701]

Not placed at a step:
Other members. Genes: SAMN00120144_0483 (A0A1W1VSI3)

Pathway: L-methionine biosynthesis via de novo pathway (amino-acid biosynthesis) in Hymenobacter roseosalivarius DSM 11622.
